# fetal akinesia deformation sequence syndrome

Organism: Mus musculus
Source: Rat Genome Database disease ontology annotations
Evidence codes: ISO sequence orthology

A syndrome characterized by decreased fetal movements, intrauterine growth restriction, joint contractures, and developmental anomalies, including lung hypoplasia, cleft palate, and cryptorchidism that often has material basis in mutation in a gene associated with the neuromuscular junction.

Genes annotated directly (2):
- Acta1 (actin alpha 1, skeletal muscle): ISO from ClinVar PMID:25741868
- Agrn (agrin): ISO from ClinVar PMID:25741868

Further genes annotated to more specific terms (27):
- Adss1 (adenylosuccinate synthase 1)
- Aldh5a1 (aldhehyde dehydrogenase family 5, subfamily A1)
- Asah1 (N-acylsphingosine amidohydrolase 1)
- Aspm (abnormal spindle microtubule assembly)
- Bltp1 (bridge-like lipid transfer protein family member 1)
- Chrnd (cholinergic receptor, nicotinic, delta polypeptide)
- Cntnap1 (contactin associated protein-like 1)
- Dock7 (dedicator of cytokinesis 7)
- Dok7 (docking protein 7)
- Dync1h1 (dynein cytoplasmic 1 heavy chain 1)
- Ears2 (glutamyl-tRNA synthetase 2, mitochondrial)
- Ecel1 (endothelin converting enzyme-like 1)
- Fbln1 (fibulin 1)
- Gfra4 (glial cell line derived neurotrophic factor family receptor alpha 4)
- Gldn (gliomedin)
- Musk (muscle, skeletal, receptor tyrosine kinase)
- Nalcn (sodium leak channel, non-selective)
- Nup88 (nucleoporin 88)
- Piezo2 (piezo-type mechanosensitive ion channel component 2)
- Rapsn (receptor-associated protein of the synapse)
- Ror2 (receptor tyrosine kinase-like orphan receptor 2)
- Ryr1 (ryanodine receptor 1, skeletal muscle)
- Scn8a (sodium channel, voltage-gated, type VIII, alpha)
- Spag16 (sperm associated antigen 16)
- Tmpo (thymopoietin)
- Unc50 (unc-50 homolog)
- Vps13d (vacuolar protein sorting 13D)

Identifier: DOID:0111375
Synonyms: arthrogryposis multiplex congenita-pulmonary hypoplasia syndrome; FADS; fetal akinesia deformation sequence; foetal akinesia deformation sequence syndrome; foetal akinesia sequence; Pena-Shokeir syndrome type 1
Parent terms: is a monogenic disease; is a arthrogryposis multiplex congenita; is a syndrome; is a Fetal Growth Retardation; is a Developmental Disease
Child terms with annotated genes: fetal akinesia deformation sequence syndrome 3 (2); fetal akinesia deformation sequence syndrome 1 (26); fetal akinesia deformation sequence syndrome 2 (1); fetal akinesia deformation sequence syndrome 4 (1)
